L-valine biosynthesis in Sphingomonas parva (ex Maeng et al. 2020)

Class: Amino-acid biosynthesis. Proteins placed by automatic annotation (unreviewed entries).

Sub-pathway: L-valine from pyruvate
Step 1 of 4: acetolactate synthase (EC 2.2.1.6). Genes: E2493_04395 (A0A4Y8ZTR9)
  2 pyruvate + H(+) = (2S)-2-acetolactate + CO2 [RHEA:25249]
Step 2 of 4: ketol-acid reductoisomerase (NADP(+)) (EC 1.1.1.86); ketol-acid reductoisomerase [NAD(P)(+)] (EC 1.1.1.383). Genes: ilvC (E2493_19040, A0A4Y8ZKY9), ilvC (E2493_04400, A0A4Y8ZXA4)
  (2R)-2,3-dihydroxy-3-methylbutanoate + NADP(+) = (2S)-2-acetolactate + NADPH + H(+) [RHEA:22068]
  (2R,3R)-2,3-dihydroxy-3-methylpentanoate + NADP(+) = (S)-2-ethyl-2-hydroxy-3-oxobutanoate + NADPH + H(+) [RHEA:13493]
Step 3 of 4: dihydroxy-acid dehydratase (EC 4.2.1.9). Genes: ilvD (E2493_04405, A0A4Y8ZTV5)
  (2R,3R)-2,3-dihydroxy-3-methylpentanoate = (S)-3-methyl-2-oxopentanoate + H2O [RHEA:27694]
  (2R)-2,3-dihydroxy-3-methylbutanoate = 3-methyl-2-oxobutanoate + H2O [RHEA:24809]
Step 4 of 4: branched-chain-amino-acid transaminase (EC 2.6.1.42). Genes: ilvE (E2493_12485, A0A4Y8ZU69)
  L-leucine + 2-oxoglutarate = 4-methyl-2-oxopentanoate + L-glutamate [RHEA:18321]
  L-valine + 2-oxoglutarate = 3-methyl-2-oxobutanoate + L-glutamate [RHEA:24813]
  L-isoleucine + 2-oxoglutarate = (S)-3-methyl-2-oxopentanoate + L-glutamate [RHEA:24801]
